# TRAK1
Organism: Homo sapiens

Predicted complexes listed under this subunit:
- TRAK2, TRAK1 [hu.MAP]
- TRAK2, RHOT1, TRAK1 [hu.MAP3]